Organism: Pseudomonas syringae. Proteins placed by automatic annotation (unreviewed entries).

Sub-pathway: (S)-tetrahydrodipicolinate from L-aspartate
Step 1 of 4: aspartate kinase (EC 2.7.2.4). Genes: IV01_02040 (A0A085VR00)
  L-aspartate + ATP = 4-phospho-L-aspartate + ADP [RHEA:23776]
Step 2 of 4: aspartate-semialdehyde dehydrogenase (EC 1.2.1.11). Genes: asd (IV01_14765, A0A085VHC2)
  L-aspartate 4-semialdehyde + phosphate + NADP(+) = 4-phospho-L-aspartate + NADPH + H(+) [RHEA:24284]
Step 3 of 4: 4-hydroxy-tetrahydrodipicolinate synthase (EC 4.3.3.7). Genes: dapA (IV01_12835, A0A085VIG7)
  L-aspartate 4-semialdehyde + pyruvate = (2S,4S)-4-hydroxy-2,3,4,5-tetrahydrodipicolinate + H2O + H(+) [RHEA:34171]
Step 4 of 4: 4-hydroxy-tetrahydrodipicolinate reductase (EC 1.17.1.8). Genes: dapB (IV01_00445, A0A085VRL3)
  (S)-2,3,4,5-tetrahydrodipicolinate + NAD(+) + H2O = (2S,4S)-4-hydroxy-2,3,4,5-tetrahydrodipicolinate + NADH + H(+) [RHEA:35323]
  (S)-2,3,4,5-tetrahydrodipicolinate + NADP(+) + H2O = (2S,4S)-4-hydroxy-2,3,4,5-tetrahydrodipicolinate + NADPH + H(+) [RHEA:35331]

Sub-pathway: LL-2,6-diaminopimelate from (S)-tetrahydrodipicolinate (succinylase route)
Step 1 of 3: 2,3,4,5-tetrahydropyridine-2,6-dicarboxylate N-succinyltransferase (EC 2.3.1.117). Genes: dapD (IV01_21275, A0A085VC42)
  (S)-2,3,4,5-tetrahydrodipicolinate + succinyl-CoA + H2O = (S)-2-succinylamino-6-oxoheptanedioate + CoA [RHEA:17325]
Step 3 of 3: succinyl-diaminopimelate desuccinylase (EC 3.5.1.18). Genes: dapE (IV01_21310, A0A085VC49)
  N-succinyl-(2S,6S)-2,6-diaminopimelate + H2O = (2S,6S)-2,6-diaminopimelate + succinate [RHEA:22608]

Sub-pathway: DL-2,6-diaminopimelate from LL-2,6-diaminopimelate
Step 1 of 1: diaminopimelate epimerase (EC 5.1.1.7). Genes: dapF (IV01_08785, A0A085VMB3)
  (2S,6S)-2,6-diaminopimelate = meso-2,6-diaminopimelate [RHEA:15393]

Sub-pathway: L-lysine from DL-2,6-diaminopimelate
Step 1 of 1: diaminopimelate decarboxylase (EC 4.1.1.20). Genes: lysA (IV01_08790, A0A085VMB4)
  meso-2,6-diaminopimelate + H(+) = L-lysine + CO2 [RHEA:15101]

Pathway: L-lysine biosynthesis via DAP pathway (amino-acid biosynthesis) in Pseudomonas syringae.
